fatty acid activation

Organism: Yersinia pestis CO92
Source: YPES214092Cyc 21.5 (computationally predicted pathway/genome database)

Steps:
1. a long-chain fatty acid + coenzyme A + ATP => a long-chain acyl-CoA + diphosphate + AMP (EC 6.2.1.3; RXN-7904)
   enzyme: long-chain-fatty-acid--CoA ligase, encoded by fadD (YPO2074)

Genes (1): fadD

Identifier: PWY-5143
Synonyms: acyl-CoA synthetase pathway
Pathway class: Activation; Fatty Acid and Lipid Biosynthesis
Evidence: computational
